# Enterococcus raffinosus CX012922

Carbohydrate-active enzymes of this genome, by CAZy family (locus or protein name [GenBank protein]).
Taxonomy ID: 71452
Lineage: cellular organisms; Bacteria; Bacillati; Bacillota; Bacilli; Lactobacillales; Enterococcaceae; Enterococcus
Glycoside Hydrolases (GH) in 58 proteins; GlycosylTransferases (GT) in 48 proteins; Carbohydrate Esterases (CE) in 1 proteins; Carbohydrate-Binding Modules (CBM) in 10 proteins

GH1
  K5P74_11935 [QZO08574.1]
  K5P74_01550 [QZO09221.1]
  K5P74_00330 [QZO08994.1]
  K5P74_16810 [QZO10427.1]
  K5P74_14300 [QZO10833.1]
  K5P74_04315 (AscB) [QZO09724.1]
  K5P74_03830 [QZO09640.1]
  K5P74_18710 (LacG) [QZO10776.1]
  K5P74_04905 [QZO10285.1]
  K5P74_15945 [QZO11129.1]
  K5P74_17210 [QZO10501.1]
  K5P74_18520 [QZO10741.1]
GH3
  K5P74_11725 [QZO08535.1]
  K5P74_16800 [QZO10425.1]
GH4
  K5P74_11940 [QZO08575.1]
  K5P74_04640 [QZO09781.1]
  K5P74_05545 [QZO09947.1]
  K5P74_14975 [QZO10955.1]
  K5P74_15040 [QZO10966.1]
GH8
  K5P74_13190 [QZO08783.1]
GH13
  K5P74_01425 [QZO09198.1]
  K5P74_01430 [QZO09199.1]
  K5P74_07820 [QZO07821.1]
  K5P74_18240 [QZO10693.1]
  K5P74_03295 (TreC) [QZO09539.1]
  K5P74_14105 [QZO10799.1]
GH16
  K5P74_14955 [QZO10951.1]
GH23
  K5P74_05430 [QZO09928.1]
  K5P74_05895 [QZO10012.1]
GH25
  K5P74_07865 [QZO07829.1]
GH32
  K5P74_01795 [QZO09269.1]
  K5P74_01775 [QZO09265.1]
  K5P74_18250 [QZO10695.1]
GH35
  K5P74_02780 [QZO09446.1]
GH36
  K5P74_18015 [QZO10653.1]
  K5P74_18235 [QZO10692.1]
GH38
  K5P74_02350 (MngB) [QZO09372.1]
  K5P74_15935 [QZO11127.1]
GH39
  K5P74_14290 [QZO10831.1]
GH43
  K5P74_18535 [QZO10744.1]
GH65
  K5P74_04520 [QZO09764.1]
GH73
  K5P74_13330 [QZO08811.1]
  K5P74_06295 [QZO10089.1]
  K5P74_06560 [QZO10141.1]
  K5P74_17755 [QZO10605.1]
  K5P74_16165 [QZO11171.1]
GH73+CBM50
  K5P74_07650 [QZO07791.1]
  K5P74_17105 [QZO10481.1]
GH78
  K5P74_14735 [QZO10909.1]
GH170
  K5P74_08840 [QZO07989.1]
  K5P74_03835 [QZO09641.1]
  K5P74_04475 [QZO09755.1]
GH172
  K5P74_01960 [QZO09301.1]
  K5P74_14320 [QZO10835.1]
GT1
  K5P74_12760 [QZO08703.1]
  K5P74_11525 (fragment) [QZO08498.1]
  K5P74_11530 (fragment) [QZO08499.1]
  K5P74_02315 [QZO10253.1]
GT2
  K5P74_09535 [QZO08119.1]
  K5P74_13185 [QZO08782.1]
  K5P74_09700 [QZO08150.1]
  K5P74_00615 [QZO09046.1]
  K5P74_09640 [QZO08139.1]
  K5P74_09675 [QZO08146.1]
  K5P74_09625 [QZO08136.1]
  K5P74_09575 [QZO08126.1]
  K5P74_09600 [QZO08131.1]
  K5P74_09705 [QZO08151.1]
  K5P74_09590 [QZO08129.1]
  K5P74_03620 [QZO09600.1]
  K5P74_06505 [QZO10130.1]
  K5P74_15975 [QZO11135.1]
  K5P74_16600 [QZO10387.1]
GT2+GT2
  K5P74_09635 [QZO08138.1]
GT4
  K5P74_09400 [QZO08093.1]
  K5P74_11640 [QZO08519.1]
  K5P74_11630 [QZO08517.1]
  K5P74_11600 [QZO08511.1]
  K5P74_09405 [QZO08094.1]
  K5P74_15180 [QZO10990.1]
  K5P74_15205 [QZO10995.1]
  K5P74_14620 [QZO10888.1]
GT5
  K5P74_06210 (GlgA) [QZO10073.1]
GT8
  K5P74_16095 [QZO11158.1]
  K5P74_16875 [QZO10440.1]
  K5P74_16880 [QZO11251.1]
GT26
  K5P74_15185 [QZO10991.1]
GT28
  K5P74_09825 (MurG) [QZO08174.1]
GT35
  K5P74_06215 [QZO10074.1]
GT51
  K5P74_03320 [QZO09544.1]
  K5P74_16820 [QZO10429.1]
  K5P74_06850 [QZO10196.1]
  K5P74_12210 [QZO10349.1]
GT101
  K5P74_11510 [QZO08495.1]
GT113
  K5P74_14590 [QZO10882.1]
GT119
  K5P74_07460 [QZO07755.1]
  K5P74_17415 [QZO10541.1]
  K5P74_10145 [QZO08235.1]
  K5P74_17425 [QZO10543.1]
GT121
  K5P74_11615 [QZO08514.1]
GT125
  K5P74_11505 [QZO08494.1]
GTnc
  K5P74_09595 [QZO08130.1]
CE9
  K5P74_06245 (NagA) [QZO10079.1]
CBM34+GH13
  K5P74_01435 [QZO09200.1]
  K5P74_16675 [QZO10401.1]
  K5P74_06220 [QZO10075.1]
CBM48+GH13
  K5P74_06195 (GlgB) [QZO10070.1]
CBM50
  K5P74_02745 [QZO09439.1]
  K5P74_12220 [QZO08626.1]
  K5P74_11700 [QZO08530.1]
  K5P74_05970 [QZO10027.1]